Organism: Arabidopsis halleri
Source: PlantRegMap
Method: promoter motif matches that lie in conserved elements or pass the FunTFBS conservation filter

Targets with a functional binding site (FunTFBS) (202):
Araha.0152s0003, Araha.0297s0008, Araha.0299s0009, Araha.0395s0006, Araha.0539s0005, Araha.0539s0006, Araha.0550s0001, Araha.0879s0006, Araha.10017s0014, Araha.10203s0001, Araha.10219s0007, Araha.10230s0012, Araha.10294s0012, Araha.10294s0013, Araha.10304s0007, Araha.10415s0018, Araha.1084s0017, Araha.1084s0018, Araha.1089s0009, Araha.10976s0017, Araha.11325s0002, Araha.11551s0007, Araha.11735s0007, Araha.12053s0011, Araha.12073s0016,
Araha.12210s0003, Araha.12605s0006, Araha.12605s0010, Araha.12619s0006, Araha.12619s0011, Araha.12821s0005, Araha.1325s0009, Araha.13282s0003, Araha.1329s0014, Araha.13481s0001, Araha.13492s0002, Araha.13525s0003, Araha.13526s0001, Araha.13660s0002, Araha.13696s0003, Araha.13696s0007, Araha.13804s0004, Araha.13979s0001, Araha.14034s0001, Araha.1407s0030, Araha.14174s0003, Araha.14182s0003, Araha.14182s0004, Araha.14319s0011, Araha.14758s0004,
Araha.1486s0005, Araha.14933s0005, Araha.15162s0001, Araha.15224s0004, Araha.1545s0005, Araha.15791s0002, Araha.1696s0003, Araha.1705s0004, Araha.17406s0001, Araha.17718s0002, Araha.1773s0002, Araha.17797s0004, Araha.17879s0005, Araha.17879s0006, Araha.1790s0001, Araha.1790s0003, Araha.17962s0004, Araha.18064s0001, Araha.18268s0002, Araha.18278s0011, Araha.18319s0010, Araha.1857s0001, Araha.1857s0003, Araha.18617s0003, Araha.1918s0009,
Araha.1918s0010, Araha.1971s0006, Araha.19964s0002, Araha.2017s0005, Araha.20723s0002, Araha.2099s0008, Araha.21010s0015, Araha.2133s0010, Araha.2135s0006, Araha.2152s0025, Araha.2152s0026, Araha.22931s0004, Araha.2310s0016, Araha.2321s0004, Araha.23250s0002, Araha.23363s0008, Araha.23368s0021, Araha.23435s0010, Araha.23460s0002, Araha.23567s0004, Araha.2363s0009, Araha.23785s0001, Araha.2504s0014, Araha.25299s0017, Araha.2597s0016,
Araha.2597s0020, Araha.2611s0004, Araha.26165s0001, Araha.2687s0009, Araha.27173s0005, Araha.27235s0003, Araha.27235s0004, Araha.2769s0001, Araha.2769s0002, Araha.27877s0001, Araha.28036s0001, Araha.28134s0003, Araha.28134s0004, Araha.28276s0003, Araha.28926s0001, Araha.2923s0002, Araha.2923s0005, Araha.2933s0005, Araha.30213s0002, Araha.3034s0044, Araha.3093s0001, Araha.3097s0010, Araha.3105s0018, Araha.3134s0023, Araha.31350s0001,
Araha.3199s0012, Araha.3226s0002, Araha.32369s0001, Araha.32416s0002, Araha.3353s0007, Araha.3440s0002, Araha.34789s0001, Araha.34789s0002, Araha.3495s0003, Araha.3539s0007, Araha.3644s0004, Araha.38040s0001, Araha.3868s0019, Araha.4024s0016, Araha.41812s0002, Araha.4197s0009, Araha.4352s0001, Araha.43843s0001, Araha.4414s0020, Araha.4538s0023, Araha.4654s0001, Araha.4687s0002, Araha.4706s0004, Araha.4706s0033, Araha.4747s0014,
Araha.4747s0015, Araha.4820s0015, Araha.4822s0008, Araha.5006s0016, Araha.5006s0024, Araha.5052s0001, Araha.5052s0019, Araha.5052s0020, Araha.5354s0006, Araha.5421s0002, Araha.5421s0004, Araha.5421s0005, Araha.5485s0007, Araha.5540s0008, Araha.57496s0002, Araha.57496s0004, Araha.5787s0002, Araha.5787s0003, Araha.5814s0002, Araha.5892s0004, Araha.5904s0001, Araha.5904s0002, Araha.5904s0009, Araha.5954s0003, Araha.5983s0003,
Araha.6095s0006, Araha.6310s0002, Araha.6604s0011, Araha.6785s0003, Araha.7254s0008, Araha.7254s0009, Araha.7683s0007, Araha.7683s0008, Araha.7834s0010, Araha.8063s0001, Araha.8092s0008, Araha.8306s0022, Araha.8335s0011, Araha.8378s0010, Araha.8534s0001, Araha.8558s0001, Araha.8600s0004, Araha.8671s0003, Araha.8671s0011, Araha.8703s0005, Araha.8818s0009, Araha.8989s0003, Araha.9087s0006, Araha.9097s0004, Araha.9544s0004,
Araha.9570s0015, Araha.9740s0001

Targets with a motif in a conserved element (228):
Araha.0024s0006, Araha.0028s0004, Araha.0086s0002, Araha.0129s0003, Araha.0129s0004, Araha.0138s0005, Araha.0152s0011, Araha.0183s0004, Araha.0253s0001, Araha.0281s0007, Araha.0297s0002, Araha.0299s0013, Araha.0393s0006, Araha.0396s0001, Araha.0525s0006, Araha.0550s0008, Araha.0568s0015, Araha.0602s0011, Araha.0602s0012, Araha.0625s0006, Araha.0642s0006, Araha.0881s0012, Araha.10017s0004, Araha.10191s0006, Araha.10835s0005,
Araha.1084s0039, Araha.1089s0008, Araha.10973s0007, Araha.11097s0010, Araha.11104s0004, Araha.11221s0002, Araha.11325s0006, Araha.11492s0014, Araha.11735s0004, Araha.11756s0209, Araha.11828s0015, Araha.11952s0003, Araha.1197s0001, Araha.12033s0004, Araha.12072s0002, Araha.1212s0005, Araha.12168s0002, Araha.12231s0004, Araha.12263s0007, Araha.12285s0001, Araha.12369s0005, Araha.12428s0013, Araha.12521s0003, Araha.1252s0008, Araha.12581s0003,
Araha.12661s0001, Araha.12661s0005, Araha.12661s0006, Araha.12824s0002, Araha.12896s0003, Araha.13008s0005, Araha.13406s0006, Araha.13525s0013, Araha.13526s0010, Araha.13532s0010, Araha.13651s0008, Araha.13695s0002, Araha.1407s0013, Araha.1407s0050, Araha.1416s0007, Araha.14454s0002, Araha.15175s0002, Araha.15199s0002, Araha.15521s0008, Araha.15811s0002, Araha.1610s0008, Araha.16361s0004, Araha.16550s0001, Araha.1657s0007, Araha.16798s0003,
Araha.16948s0001, Araha.17406s0004, Araha.17470s0009, Araha.17735s0002, Araha.1835s0012, Araha.18459s0022, Araha.1956s0002, Araha.1956s0003, Araha.19868s0002, Araha.19926s0002, Araha.20392s0004, Araha.20468s0010, Araha.20468s0011, Araha.20532s0002, Araha.20560s0006, Araha.20560s0007, Araha.2056s0007, Araha.20765s0009, Araha.21010s0019, Araha.21152s0004, Araha.2117s0011, Araha.21192s0004, Araha.21283s0002, Araha.2210s0007, Araha.2214s0018,
Araha.22764s0004, Araha.2310s0001, Araha.2321s0005, Araha.23330s0006, Araha.23368s0007, Araha.23368s0008, Araha.2350s0004, Araha.2361s0009, Araha.23810s0004, Araha.23995s0001, Araha.24237s0006, Araha.24247s0005, Araha.24337s0010, Araha.24841s0003, Araha.24922s0001, Araha.25062s0002, Araha.25214s0004, Araha.25436s0004, Araha.2549s0003, Araha.2561s0016, Araha.2561s0017, Araha.25676s0010, Araha.25676s0015, Araha.25759s0001, Araha.26207s0002,
Araha.26860s0006, Araha.26867s0002, Araha.2699s0020, Araha.2699s0021, Araha.2716s0009, Araha.27482s0001, Araha.27544s0001, Araha.27544s0002, Araha.2756s0001, Araha.2773s0017, Araha.2788s0005, Araha.2792s0004, Araha.29531s0001, Araha.2977s0002, Araha.2989s0002, Araha.3015s0005, Araha.30341s0002, Araha.3034s0039, Araha.3097s0002, Araha.31673s0010, Araha.3179s0009, Araha.3199s0018, Araha.3199s0020, Araha.3205s0025, Araha.3226s0005,
Araha.32546s0001, Araha.3279s0002, Araha.3284s0034, Araha.33415s0002, Araha.3362s0044, Araha.3362s0045, Araha.3398s0002, Araha.34065s0002, Araha.3451s0019, Araha.3495s0005, Araha.35400s0007, Araha.35519s0002, Araha.35929s0003, Araha.3696s0014, Araha.3696s0015, Araha.37351s0002, Araha.37983s0004, Araha.3806s0005, Araha.3845s0006, Araha.3845s0010, Araha.4051s0001, Araha.4056s0014, Araha.4092s0027, Araha.4197s0001, Araha.4197s0002,
Araha.4238s0005, Araha.4285s0005, Araha.4414s0021, Araha.4433s0014, Araha.45389s0002, Araha.4629s0023, Araha.4706s0009, Araha.4706s0029, Araha.4706s0043, Araha.4820s0024, Araha.4847s0002, Araha.48675s0002, Araha.49879s0015, Araha.5052s0040, Araha.5506s0002, Araha.5509s0005, Araha.5597s0004, Araha.5647s0003, Araha.5675s0006, Araha.6003s0001, Araha.6098s0004, Araha.6262s0004, Araha.6605s0006, Araha.6699s0006, Araha.6714s0001,
Araha.6867s0001, Araha.7050s0005, Araha.7189s0005, Araha.7389s0014, Araha.7513s0011, Araha.7551s0004, Araha.7743s0009, Araha.7802s0004, Araha.7805s0005, Araha.7805s0008, Araha.8060s0003, Araha.8092s0009, Araha.8237s0002, Araha.8372s0003, Araha.8490s0005, Araha.8671s0009, Araha.8818s0007, Araha.8830s0008, Araha.8919s0007, Araha.9041s0001, Araha.9041s0002, Araha.9118s0008, Araha.9126s0008, Araha.9394s0006, Araha.9570s0014,
Araha.9614s0012, Araha.9764s0015, Araha.9852s0010

Regulon: Araha.47425s0002 targets
